Organism: Ulvibacterium marinum. Proteins placed by automatic annotation (unreviewed entries).

Sub-pathway: UDP from UMP (UMPK route)
Step 1 of 1: UMP kinase (EC 2.7.4.22). Genes: pyrH (D7Z94_14255, A0A3B0C9Q7)
  UMP + ATP = UDP + ADP [RHEA:24400]

Sub-pathway: CTP from UDP
Step 2 of 2: CTP synthase (glutamine hydrolyzing) (EC 6.3.4.2). Genes: pyrG (D7Z94_22985, A0A3B0C2T2)
  UTP + L-glutamine + ATP + H2O = CTP + L-glutamate + ADP + phosphate + 2 H(+) [RHEA:26426]
  UTP + NH4(+) + ATP = CTP + ADP + phosphate + 2 H(+) [RHEA:16597]
  L-glutamine + H2O = L-glutamate + NH4(+) [RHEA:15889]

Pathway: CTP biosynthesis via de novo pathway (pyrimidine metabolism) in Ulvibacterium marinum.
